Glycerophospholipid metabolism in Prosthecomicrobium pneumaticum

Class: Membrane lipid metabolism. Proteins placed by automatic annotation (unreviewed entries).

Member: glycerol-3-phosphate dehydrogenase [NAD(P)(+)] (EC 1.1.1.94); glycerol-3-phosphate dehydrogenase (NAD(+)) (EC 1.1.1.8). Genes: gpsA (GGQ63_002839, A0A7W9FN51)
  sn-glycerol 3-phosphate + NAD(+) = dihydroxyacetone phosphate + NADH + H(+) [RHEA:11092]
  sn-glycerol 3-phosphate + NADP(+) = dihydroxyacetone phosphate + NADPH + H(+) [RHEA:11096]
